Organism: Xenopus tropicalis

Inferred computationally, by protein orthology, from the curated human pathway; names of forms and residue numbers follow that pathway's proteins.

Steps, following the curated links (steps without a link are placed after those that make their inputs):

1. BAP1 binds Ub-HCFC1
Inputs: BAP1 + K48polyUb,K63polyUb-HCFC1
Outputs: BAP1:K48polyUb,K63polyUb-HCFC1
Compartment: nucleoplasm
Where:
  K48polyUb,K63polyUb-HCFC1: with ubiquitinylated lysine at 1807
  BAP1:K48polyUb,K63polyUb-HCFC1 = complex of BAP1, K48polyUb,K63polyUb-HCFC1
PMID: 19815555, 19188440, 23277170, 21484256
Followed by: step 2

2. BAP1:Ub-HCFC1 deubiquitinates BAP1:Ub-HCFC1
Inputs: BAP1:K48polyUb,K63polyUb-HCFC1 + H2O
Outputs: BAP1:HCFC1 + K48-polyUb, K63-polyUb
Compartment: nucleoplasm
Enzyme or catalyst: BAP1:K48polyUb,K63polyUb-HCFC1, cysteine-type deubiquitinase activity (active unit: BAP1) (EC 3.4.19.12)
Where:
  BAP1:HCFC1 = complex of HCFC1, BAP1
  K48-polyUb, K63-polyUb = any of K48polyUb, K63polyUb
PMID: 19815555, 23277170, 21484256

3. UCHL1, UCHL3 cleave ubiquitin adducts
Inputs: H2O [cytosol] + UCHL1,UCHL3:Ub-Lys [cytosol]
Outputs: UCHL1,UCHL3:Ub [cytosol] + L-lysine [cytoplasm]
Enzyme or catalyst: UCHL1,UCHL3:Ub-Lys [cytosol], cysteine-type deubiquitinase activity (active unit: UCHL1,UCHL3) (EC 3.4.19.12)
Where:
  UCHL1,UCHL3:Ub-Lys = complex of UCHL1,UCHL3, Ub-Lys
  UCHL1,UCHL3 = any of UCHL1, UCHL3
  Ub-Lys = any of rps27a(1-76) {N6-glycyl-L-lysine at 76}, ubc {N6-glycyl-L-lysine at 76}, uba52 {N6-glycyl-L-lysine at 76}
  UCHL1,UCHL3:Ub = complex of UCHL1,UCHL3, ubiquitin
  ubiquitin = any of rps27a(1-76), ubc, uba52
  L-lysine = L-lysinium(1+)
PMID: 12210873, 9790970, 16923396, 12408865, 25531226, 9521656, 25403879, 2530630

4. UCHL5 binds INO80 complex
Inputs: INO80 complex + UCHL5
Outputs: UCHL5:INO80 complex
Compartment: nucleoplasm
Where:
  INO80 complex = complex of YY1, Ghost homologue of INO80C, TFPT, NFRKB, ACTR8, INO80D, ACTL6A, ACTR5, INO80E, MCRS1, actg1, RUVBL1, INO80, Ghost homologue of INO80B
  UCHL5:INO80 complex = complex of INO80 complex, UCHL5
PMID: 16906146, 19062292, 18922472

5. BAP1 binds BAP1-interacting complex
Inputs: BAP1 + BAP1-interacting complex
Outputs: BAP1:BAP1-interacting complex
Compartment: nucleoplasm
Where:
  BAP1-interacting complex = complex of YY1, BAP1-interacting core complex
  BAP1-interacting core complex = complex of Ghost homologue of OGT, HCFC1, FOXK2, ASXL2
  BAP1:BAP1-interacting complex = complex of BAP1, BAP1-interacting complex
PMID: 19815555, 19188440, 19682612, 19117993, 23277170, 9528852, 20805357

6. UCHL3, SENP8 cleave NEDD8
Inputs: H2O + UCHL3,SENP8:NEDD8(1-88)
Outputs: UCHL3,SENP8:NEDD8 + NEDD8(77-81)
Compartment: cytosol
Enzyme or catalyst: UCHL3,SENP8:NEDD8(1-88), deNEDDylase activity (active unit: UCHL3,SENP8)
Where:
  UCHL3,SENP8:NEDD8(1-88) = complex of NEDD8(1-81), UCHL3,SENP8
  UCHL3,SENP8 = any of UCHL3, SENP8
  UCHL3,SENP8:NEDD8 = complex of NEDD8, UCHL3,SENP8
PMID: 9790970, 10713173, 18782863
Leads on, in another pathway, to: Release of mature NEDD8

7. Histone H2A is dubiquitinated by the PR-DUB complex
Inputs: H2O + Ub-histone H2A
Outputs: Histone H2A + Ubiquitin
Compartment: nucleoplasm
Enzyme or catalyst: PR-DUB complex, cysteine-type deubiquitinase activity (active unit: BAP1) (EC 3.4.19.12)
Where:
  Ub-histone H2A = any of Homologues of Ub-HIST3H2A, LOC100486672(2-130) {ubiquitinylated lysine at 120}, HIST1H2AA-D,G-H,J
  Homologues of Ub-HIST3H2A = any of LOC100487067(2-130) {ubiquitinylated lysine at 120}, LOC100485548 {ubiquitinylated lysine at 120}, LOC100487632(2-130) {ubiquitinylated lysine at 120}, LOC116407737(2-130) {ubiquitinylated lysine at 120}, h2ac13 {ubiquitinylated lysine at 120}, LOC116411633 {ubiquitinylated lysine at 120}, h2ax.2 {ubiquitinylated lysine at 120}
  HIST1H2AA-D,G-H,J = any of Homologues of Ub-HIST3H2A, Homologues of Ub-HIST1H2AG, Homologues of Ub-HIST1H2AH
  Homologues of Ub-HIST1H2AG = any of LOC100487067(2-130) {ubiquitinylated lysine at 120}, LOC100487632(2-130) {ubiquitinylated lysine at 120}, LOC116407737(2-130) {ubiquitinylated lysine at 120}
  Homologues of Ub-HIST1H2AH = any of LOC100487067(2-128) {ubiquitinylated lysine at 120}, LOC100487632(2-128) {ubiquitinylated lysine at 120}, LOC116407737(2-128) {ubiquitinylated lysine at 120}
  Histone H2A = any of Histone HIST1H2A, LOC100486672(2-130), Homologues of HIST1H2AB
  Histone HIST1H2A = any of Homologues of HIST1H2AB, Homologues of HIST1H2AG, Homologues of HIST1H2AJ
  Homologues of HIST1H2AB = any of LOC100487067(2-130), LOC100485548, LOC100487632(2-130), LOC116407737(2-130), h2ac13, LOC116411633, h2ax.2
  Homologues of HIST1H2AG = any of LOC100487067(2-130), LOC100487632(2-130), LOC116407737(2-130)
  Homologues of HIST1H2AJ = any of LOC100487067(2-128), LOC100487632(2-128), LOC116407737(2-128)
  Ubiquitin = any of rps27a(1-76), ubc, uba52
  PR-DUB complex = complex of MBD5,MBD6, HCFC1, FOXK2, PR-DUB core complex, KDM1B
  MBD5,MBD6 = any of MBD5, MBD6
  PR-DUB core complex = complex of BAP1, ASXL2
PMID: 20436459, 24634419, 22878500, 20805357

8. ADRM1:26S proteaseome binds UCHL5
Inputs: ADRM1:26S proteasome + UCHL5
Outputs: ADRM1:26S proteasome:UCHL5
Compartment: cytosol
Where:
  ADRM1:26S proteasome = complex of Ghost homologue of ADRM1, 26S proteasome
  26S proteasome = complex of 20S core particle, 19S regulatory particle
  20S core particle = complex of 2 20S CP inner ring, 2 20S CP outer ring
  20S CP inner ring = complex of PSMB2, Ghost homologue of PSMB3, Ghost homologue of PSMB5, PSMB1, Ghost homologue of PSMB6, Ghost homologue of PSMB7, Ghost homologue of PSMB4
  20S CP outer ring = complex of PSMA3, PSMA1, PSMA6, PSMA7, PSMA2, PSMA4, PSMA5
  19S regulatory particle = complex of 19S RP base, 19S RP lid
  19S RP base = complex of PSMD1, Ghost homologue of ADRM1, PSMC2:PSMC1:PSMD2, PSMC3:PSMC6, PSMC4:PSMC5
  PSMC2:PSMC1:PSMD2 = complex of PSMD2, PSMC2:PSMC1
  PSMC2:PSMC1 = complex of PSMC1, PSMC2
  PSMC3:PSMC6 = complex of PSMC3, PSMC6
  PSMC4:PSMC5 = complex of PSMC4, PSMC5
  19S RP lid = complex of 19S RP lid particle 2, PSMD8
  19S RP lid particle 2 = complex of 19S RP Lid Module 1, 19S RP lid particle 3
  19S RP Lid Module 1 = complex of PSMD11, PSMD7:PSMD12:PSMD13:PSMD14
  PSMD7:PSMD12:PSMD13:PSMD14 = complex of PSMD13, PSMD7, PSMD14, PSMD12
  19S RP lid particle 3 = complex of PSMD6, PSMD3, Ghost homologue of SEM1
  ADRM1:26S proteasome:UCHL5 = complex of ADRM1:26S proteasome, UCHL5
PMID: 24752541, 17139257, 9034192, 16990800

Genes (60): LOC100485548, LOC100486672, LOC100487067, LOC100487632, LOC116407737, LOC116411633, actg1, actl6a, actr5, actr8, asxl2, bap1, foxk2, h2ac13, h2ax.2, hcfc1, ino80, ino80d, ino80e, kdm1b, mbd5, mbd6, mcrs1, nedd8, nfrkb, psma1, psma2, psma3, psma4, psma5, psma6, psma7, psmb1, psmb2, psmc1, psmc2, psmc3, psmc4, psmc5, psmc6, psmd1, psmd11, psmd12, psmd13, psmd14, psmd2, psmd3, psmd6, psmd7, psmd8, rps27a, ruvbl1, senp8, tfpt, uba52, ubc, uchl1, uchl3, uchl5, yy1

Pathway: UCH proteinases
Reactome R-XTR-5689603

Part of: Deubiquitination

PMID: 19188440, 19243136, 9521656, 9034192, 16325574